Solute transport > carrier-mediated transport > CPA superfamily
Pisum sativum, MapMan bin assignment (PLAZA 5.0)

Identifier: 24.2.8
Parent bin: Solute transport > carrier-mediated transport
Child terms with annotated genes: Solute transport > carrier-mediated transport > CPA superfamily > CPA-1 family (9); Solute transport > carrier-mediated transport > CPA superfamily > CPA-2 family (47)

Solute transport > carrier-mediated transport > CPA superfamily > CPA-1 family (9):
- Psat6g148080
- Psat4g107000
- Psat5g172240
- Psat1g172120
- Psat6g148960
- Psat5g172120
- Psat3g008480
- Psat4g029360
- Psat7g085560

Solute transport > carrier-mediated transport > CPA superfamily > CPA-2 family (47):
- Psat0s10g0120
- Psat0s1764g0080
- Psat0s2770g0040
- Psat0s2812g0080
- Psat0s3135g0160
- Psat0s3307g0080
- Psat0s3307g0120
- Psat0s350g0040
- Psat0s350g0080
- Psat0s4245g0080
- Psat0s451g0120
- Psat0s825g0120
- Psat1g109720
- Psat1g131840
- Psat1g209440
- Psat2g021440
- Psat2g029920
- Psat2g119600
- Psat2g160440
- Psat2g160480
- Psat2g184240
- Psat2g186040
- Psat3g088320
- Psat3g110880
- Psat4g020360
- Psat4g153760
- Psat5g054600
- Psat5g061600
- Psat5g102240
- Psat5g125960
- Psat5g126000
- Psat5g126800
- Psat5g145040
- Psat5g145080
- Psat5g145120
- Psat5g152640
- Psat5g154560
- Psat6g020840
- Psat6g106880
- Psat7g019880
- Psat7g045880
- Psat7g074480
- Psat7g103920
- Psat7g159080
- Psat7g159120
- Psat7g170360
- Psat7g229200
